A KEGG organism pathway
Organism: Enterobacter sichuanensis (Prokaryotes > Bacteria > Enterobacteria > Enterobacter)
Genes are placed on KEGG's reference pathway by orthology. The organism may not use every step.

Reactions
- Propenoyl-CoA <=> 3-Hydroxypropionyl-CoA. 3-Hydroxypropionyl-CoA <=> Propenoyl-CoA + H2O (R03045, EC 4.2.1.17). Catalysed by enoyl-CoA hydratase: C1N69_10545; 3-hydroxyacyl-CoA dehydrogenase / enoyl-CoA hydratase / 3-hydroxybutyryl-CoA epimerase: fadJ (C1N69_16110); 3-hydroxyacyl-CoA dehydrogenase / enoyl-CoA hydratase / 3-hydroxybutyryl-CoA epimerase / enoyl-CoA isomerase: fadB (C1N69_21950).
- 3-Oxopropanoate => Acetyl-CoA. 3-Oxopropanoate + CoA + NAD+ <=> Acetyl-CoA + CO2 + NADH + H+ (R00705, EC 1.2.1.18, 1.2.1.27). Catalysed by malonate-semialdehyde dehydrogenase (acetylating) / methylmalonate-semialdehyde dehydrogenase: mmsA (C1N69_16705).
- 3-Oxopropanoate => Acetyl-CoA. 3-Oxopropanoate + CoA + NADP+ <=> Acetyl-CoA + CO2 + NADPH + H+ (R00706, EC 1.2.1.18). Catalysed by malonate-semialdehyde dehydrogenase (acetylating) / methylmalonate-semialdehyde dehydrogenase: mmsA.
- beta-Alanine <=> 3-Oxopropanoate. beta-Alanine + 2-Oxoglutarate <=> 3-Oxopropanoate + L-Glutamate (R00908, EC 2.6.1.19). Catalysed by 4-aminobutyrate aminotransferase: C1N69_01375.
- beta-Alanine => Pantothenate. ATP + (R)-Pantoate + beta-Alanine <=> AMP + Diphosphate + Pantothenate (R02473, EC 6.3.2.1). Catalysed by pantoate--beta-alanine ligase: C1N69_03795.
- L-Aspartate => beta-Alanine. L-Aspartate <=> beta-Alanine + CO2 (R00489, EC 4.1.1.11). Catalysed by aspartate 1-decarboxylase: panD (C1N69_03790).
- 3-Ureidopropionate <=> beta-Alanine. 3-Ureidopropionate + H2O <=> beta-Alanine + CO2 + Ammonia (R00905, EC 3.5.1.6). Catalysed by beta-ureidopropionase / N-carbamoyl-L-amino-acid hydrolase: C1N69_11720.
- 3-Aminopropanal => beta-Alanine. 3-Aminopropanal + NAD+ + H2O <=> beta-Alanine + NADH + H+ (R00904, EC 1.2.1.3). Catalysed by aldehyde dehydrogenase (NAD+): C1N69_02760.
- 4-Aminobutyraldehyde => 4-Aminobutanoate. 4-Aminobutyraldehyde + NAD+ + H2O <=> 4-Aminobutanoate + NADH + H+ (R02549, EC 1.2.1.19, 1.2.1.3). Catalysed by aldehyde dehydrogenase (NAD+): C1N69_02760; aminobutyraldehyde dehydrogenase: patD (C1N69_11995).
- 1,3-Diaminopropane => 3-Aminopropanal. 1,3-Diaminopropane + Oxygen + H2O <=> 3-Aminopropanal + Ammonia + Hydrogen peroxide (R03139, EC 1.4.3.21). Catalysed by primary-amine oxidase: C1N69_10505.

This pathway is beta-Alanine metabolism - Enterobacter sichuanensis.
KEGG pathway esh00410
Class: Metabolism > Metabolism of other amino acids
